# Protein homeostasis > ubiquitin-proteasome system > ubiquitin-fold protein deconjugation > RUB deconjugation > COP9 signalosome complex

Organism: Digitaria exilis
Source: MapMan bin assignment (PLAZA 5.0)

Protein homeostasis > ubiquitin-proteasome system > ubiquitin-fold protein deconjugation > RUB deconjugation > COP9 signalosome complex > component CSN1 (2):
- Dexi9A01G0049100
- Dexi9B01G0048570

Protein homeostasis > ubiquitin-proteasome system > ubiquitin-fold protein deconjugation > RUB deconjugation > COP9 signalosome complex > component CSN2 (2):
- Dexi5A01G0013150
- Dexi5B01G0013410

Protein homeostasis > ubiquitin-proteasome system > ubiquitin-fold protein deconjugation > RUB deconjugation > COP9 signalosome complex > component CSN3 (2):
Dexi6A01G0002080 Dexi6B01G0001920

Protein homeostasis > ubiquitin-proteasome system > ubiquitin-fold protein deconjugation > RUB deconjugation > COP9 signalosome complex > component CSN4 (2):
Dexi9A01G0044220, Dexi9B01G0043500

Protein homeostasis > ubiquitin-proteasome system > ubiquitin-fold protein deconjugation > RUB deconjugation > COP9 signalosome complex > component CSN5 (2):
Dexi7A01G0021410 Dexi7B01G0022090

Protein homeostasis > ubiquitin-proteasome system > ubiquitin-fold protein deconjugation > RUB deconjugation > COP9 signalosome complex > component CSN7 (2):
- Dexi2B01G0025760
- Dexi2A01G0027090

Protein homeostasis > ubiquitin-proteasome system > ubiquitin-fold protein deconjugation > RUB deconjugation > COP9 signalosome complex > component CSN8 (4):
Dexi9B01G0046610, Dexi9A01G0047200, Dexi7A01G0006420, Dexi7B01G0007330

Identifier: 19.2.3.3.1
Parent bin: Protein homeostasis > ubiquitin-proteasome system > ubiquitin-fold protein deconjugation > RUB deconjugation
Child terms with annotated genes: Protein homeostasis > ubiquitin-proteasome system > ubiquitin-fold protein deconjugation > RUB deconjugation > COP9 signalosome complex > component CSN1 (2); Protein homeostasis > ubiquitin-proteasome system > ubiquitin-fold protein deconjugation > RUB deconjugation > COP9 signalosome complex > component CSN2 (2); Protein homeostasis > ubiquitin-proteasome system > ubiquitin-fold protein deconjugation > RUB deconjugation > COP9 signalosome complex > component CSN3 (2); Protein homeostasis > ubiquitin-proteasome system > ubiquitin-fold protein deconjugation > RUB deconjugation > COP9 signalosome complex > component CSN4 (2); Protein homeostasis > ubiquitin-proteasome system > ubiquitin-fold protein deconjugation > RUB deconjugation > COP9 signalosome complex > component CSN5 (2); Protein homeostasis > ubiquitin-proteasome system > ubiquitin-fold protein deconjugation > RUB deconjugation > COP9 signalosome complex > component CSN7 (2); Protein homeostasis > ubiquitin-proteasome system > ubiquitin-fold protein deconjugation > RUB deconjugation > COP9 signalosome complex > component CSN8 (4)
